Organism: Spirodela polyrhiza
Source: MapMan bin assignment (MapMan store resource 545)

Genes assigned to this bin (1):
- spipo6g0029900

MapMan bin: Photosynthesis > photorespiration > glycine decarboxylase complex > dihydrolipoyl dehydrogenase component L-protein
Identifier: 1.3.4.3
Parent bin: Photosynthesis > photorespiration > glycine decarboxylase complex
